Organism: Medicago truncatula

Inferred computationally, by protein orthology, from the curated rice pathway; names of forms and residue numbers follow that pathway's proteins.

Steps in order:

Step 1: 2-dehydro-3-deoxyphosphoheptonate aldolase
D-erythrose-4-phosphate + H2O + PEP => 3-deoxy-D-arabino-heptulosonate-7-phosphate + Pi
Compartment: plastid stroma
Catalyst: 3-deoxy-7-phosphoheptulonate synthase, 3-deoxy-7-phosphoheptulonate synthase activity (EC 2.5.1.54)
Where:
  PEP = phosphonatoenolpyruvate
  3-deoxy-D-arabino-heptulosonate-7-phosphate = 7-phospho-2-dehydro-3-deoxy-D-arabino-heptonic acid
  3-deoxy-7-phosphoheptulonate synthase = any of LOC11427371, LOC11418834
Followed by: step 2

Step 2: 3-dehydroquinate synthase
3-deoxy-D-arabino-heptulosonate-7-phosphate => 3DHQ + Pi
Compartment: plastid stroma
Catalyst: LOC11420575, 3-dehydroquinate synthase activity (EC 4.2.3.4)
Where:
  3DHQ = 3-dehydroquinate
Followed by: step 3

Step 3: 3-dehydroquinate dehydratase
3DHQ => 3-dehydro-shikimate + H2O
Compartment: plastid stroma
Catalyst: Homologues of bifunctional 3-dehydroquinate dehydratase/shikimate dehydrogenase,chloroplast precursor (LOC_OS01G27750.1), 3-dehydroquinate dehydratase activity (EC 4.2.1.10)
Where:
  3-dehydro-shikimate = 3-dehydroshikimic acid
  Homologues of bifunctional 3-dehydroquinate dehydratase/shikimate dehydrogenase,chloroplast precursor (LOC_OS01G27750.1) = any of LOC11445129, LOC112419533
Followed by: step 4

Step 4: Shikimate 5-dehydrogenase
3-dehydro-shikimate + NADPH => SKM + NADP+
Compartment: plastid stroma
Catalyst: Homologues of bifunctional 3-dehydroquinate dehydratase/shikimate dehydrogenase,chloroplast precursor (LOC_OS01G27750.1), shikimate 3-dehydrogenase (NADP+) activity (EC 1.1.1.25)
Where:
  SKM = shikimic acid
Followed by: step 5

Step 5: shikimate-kinase
SKM + ATP => SKMP + ADP
Compartment: plastid stroma
Catalyst: Shikimate kinase, shikimate kinase activity (EC 2.7.1.71)
Where:
  SKMP = 3-phosphoshikimic acid
  Shikimate kinase = any of LOC120577441, Homologues of expressed protein//shikimate kinase (LOC_OS02G46220.1), LOC25495942, LOC11434935
  Homologues of expressed protein//shikimate kinase (LOC_OS02G46220.1) = any of LOC11435630, LOC25493567
Followed by: step 6

Step 6: 3-phosphoshikimate 1-carboxyvinyltransferase
SKMP + PEP => 5-enolpyruvyl-shikimate-3-phosphate + Pi
Compartment: plastid stroma
Catalyst: LOC11419944, 3-phosphoshikimate 1-carboxyvinyltransferase activity (EC 2.5.1.19)
Where:
  5-enolpyruvyl-shikimate-3-phosphate = 5-O-(1-carboxyvinyl)-3-phosphoshikimic acid
Followed by: step 7

Step 7: Chorismate synthase
5-enolpyruvyl-shikimate-3-phosphate + Pi => CRSM
Compartment: plastid stroma
Catalyst: LOC11417820, chorismate synthase activity (EC 4.2.3.5)
Where:
  CRSM = chorismic acid

Members (12): LOC112419533, LOC11417820, LOC11418834, LOC11419944, LOC11420575, LOC11427371, LOC11434935, LOC11435630, LOC11445129, LOC120577441, LOC25493567, LOC25495942

Name of the pathway: Chorismate biosynthesis
Plant Reactome R-MTR-1119430; GO: chorismate biosynthetic process (GO:0009423)

Part of: Amino acid biosynthesis